A KEGG organism pathway
Organism: Gimesia benthica (Prokaryotes > Bacteria > Planctomycetota > Gimesia)
Genes are placed on KEGG's reference pathway by orthology. The organism may not use every step.

## Reactions
- Dolichyl phosphate D-mannose + [Protein]-L-serine <=> Dolichyl phosphate + G13027 (R07620, EC 2.4.1.109). Catalysed by dolichyl-phosphate-mannose-protein mannosyltransferase: F1728_17800.
- UDP-N-acetyl-D-glucosamine + [Protein]-L-serine <=> UDP + G12573 (R09304, EC 2.4.1.255). Catalysed by protein O-GlcNAc transferase: F1728_12740.

This pathway is Other types of O-glycan biosynthesis - Gimesia benthica.
KEGG pathway gim00514
Class: Metabolism > Glycan biosynthesis and metabolism
